Organism: Durio zibethinus
Source: MapMan bin assignment (PLAZA 5.0)

Genes assigned to this bin (1):
- Duzib138G1282

MapMan bin: Cell cycle organisation > mitosis and meiosis > meiotic recombination > meiotic crossover > class I interference-sensitive crossover pathway > accessory protein (BVF1)
Identifier: 13.3.5.5.1.9
Parent bin: Cell cycle organisation > mitosis and meiosis > meiotic recombination > meiotic crossover > class I interference-sensitive crossover pathway
